A KEGG organism pathway
Organism: Kitasatospora setae (Prokaryotes > Bacteria > Actinomycetota > Kitasatospora)
The steps and any description are KEGG's general ones. This genome's genes are matched to them by orthology.

[Genes]
KSE_50110: putative undecaprenyl-phosphate alpha-N-acetylglucosaminyl 1-phosphate transferase [K02851; EC 2.7.8.33, 2.7.8.35]

Name of this pathway: O-Antigen repeat unit biosynthesis - Kitasatospora setae
KEGG pathway ksk00542
Class: Metabolism > Glycan biosynthesis and metabolism
